Predicted complex H3C1-MMS22L-UBR7
Organism: Homo sapiens
Complex Portal accession: CPX-16186

Components:
H3C1 (Histone H3.1, UniProt P68431)
MMS22L (Protein MMS22-like, UniProt Q6ZRQ5)
UBR7 (Putative E3 ubiquitin-protein ligase UBR7, UniProt Q8N806)

hu.MAP: huMAP3_03836.1
Evidence: machine learning method evidence used in automatic assertion (ECO:0008004)